# Porphyrin metabolism - Chitiniphilus purpureus
KEGG pathway chic00860
Organism: Chitiniphilus purpureus (Prokaryotes > Bacteria > Betaproteobacteria > Chitiniphilus)
Genes are placed on KEGG's reference pathway by orthology. The organism may not use every step.
Only part of this genome's gene assignments is listed here.
Class: Metabolism > Metabolism of cofactors and vitamins

## Heme biosynthesis, plants and bacteria, glutamate => heme (module M00121, complete in this genome)
Step 1: L-Glutamate => L-Glutamyl-tRNA(Glu). tRNA(Glu) + L-Glutamate + ATP <=> L-Glutamyl-tRNA(Glu) + Diphosphate + AMP (R05578, EC 6.1.1.17). Catalysed by glutamyl-tRNA synthetase: gltX (N8I74_09510).
Step 2: L-Glutamyl-tRNA(Glu) => (S)-4-Amino-5-oxopentanoate. L-Glutamyl-tRNA(Glu) + NADPH + H+ <=> (S)-4-Amino-5-oxopentanoate + tRNA(Glu) + NADP+ (R04109, EC 1.2.1.70). Catalysed by glutamyl-tRNA reductase: hemA (N8I74_17585).
Step 3: (S)-4-Amino-5-oxopentanoate => 5-Aminolevulinate. 5-Aminolevulinate <=> (S)-4-Amino-5-oxopentanoate (R02272, EC 5.4.3.8). Catalysed by glutamate-1-semialdehyde 2,1-aminomutase: hemL (N8I74_01165).
Step 4: 5-Aminolevulinate => Porphobilinogen. 2 5-Aminolevulinate <=> Porphobilinogen + 2 H2O (R00036, EC 4.2.1.24). Catalysed by porphobilinogen synthase: hemB (N8I74_01530).
Step 5: Porphobilinogen => Hydroxymethylbilane. 4 Porphobilinogen + H2O <=> Hydroxymethylbilane + 4 Ammonia (R00084, EC 2.5.1.61). Catalysed by hydroxymethylbilane synthase: hemC (N8I74_02305).
Step 6: Hydroxymethylbilane => Uroporphyrinogen III. Hydroxymethylbilane <=> Uroporphyrinogen III + H2O (R03165, EC 4.2.1.75). Catalysed by uroporphyrinogen-III synthase: N8I74_02300.
Step 7: Uroporphyrinogen III => Coproporphyrinogen III. Uroporphyrinogen III <=> Coproporphyrinogen III + 4 CO2 (R03197, EC 4.1.1.37). Catalysed by uroporphyrinogen decarboxylase: hemE (N8I74_08595).
Step 8: Coproporphyrinogen III => Protoporphyrinogen IX. Coproporphyrinogen III + Oxygen <=> Protoporphyrinogen IX + 2 CO2 + 2 H2O (R03220, EC 1.3.3.3). Catalysed by coproporphyrinogen III oxidase: hemF (N8I74_17450). Alternatively: Coproporphyrinogen III + 2 S-Adenosyl-L-methionine <=> Protoporphyrinogen IX + 2 CO2 + 2 L-Methionine + 2 5'-Deoxyadenosine (R06895, EC 1.3.98.3). Catalysed by oxygen-independent coproporphyrinogen III oxidase: hemN (N8I74_09300).
Step 9: Protoporphyrinogen IX => Protoporphyrin. Reaction R03222 or R09489 or R12605.
Step 10: Protoporphyrin => Heme. Protoporphyrin + Fe2+ <=> Heme + 2 H+ (R00310, EC 4.98.1.1). Catalysed by protoporphyrin/coproporphyrin ferrochelatase: hemH (N8I74_13650).

## Siroheme biosynthesis, glutamyl-tRNA => siroheme (module M00846, complete in this genome)
Step 1: L-Glutamyl-tRNA(Glu) => (S)-4-Amino-5-oxopentanoate. Reaction R04109 (hemA), as in step 2 of module M00121.
Step 2: (S)-4-Amino-5-oxopentanoate => 5-Aminolevulinate. Reaction R02272 (hemL), as in step 3 of module M00121.
Step 3: 5-Aminolevulinate => Porphobilinogen. Reaction R00036 (hemB), as in step 4 of module M00121.
Step 4: Porphobilinogen => Hydroxymethylbilane. Reaction R00084 (hemC), as in step 5 of module M00121.
Step 5: Hydroxymethylbilane => Uroporphyrinogen III. Reaction R03165 (N8I74_02300), as in step 6 of module M00121.
Step 6: Uroporphyrinogen III => Precorrin 2. 2 S-Adenosyl-L-methionine + Uroporphyrinogen III <=> 2 S-Adenosyl-L-homocysteine + Precorrin 2 (R03194, EC 2.1.1.107). Catalysed by uroporphyrin-III C-methyltransferase / precorrin-2 dehydrogenase / sirohydrochlorin ferrochelatase: cysG (N8I74_14650).
Step 7: Precorrin 2 => Sirohydrochlorin. Precorrin 2 + NAD+ <=> Sirohydrochlorin + NADH + H+ (R03947, EC 1.3.1.76). Catalysed by uroporphyrin-III C-methyltransferase / precorrin-2 dehydrogenase / sirohydrochlorin ferrochelatase: cysG.
Step 8: Sirohydrochlorin => Siroheme. Siroheme + 2 H+ <=> Fe2+ + Sirohydrochlorin (R02864, EC 4.99.1.4). Catalysed by uroporphyrin-III C-methyltransferase / precorrin-2 dehydrogenase / sirohydrochlorin ferrochelatase: cysG.

## Cobalamin biosynthesis, cobyrinate a,c-diamide => cobalamin (module M00122, partly present)
Step 1: Cob(II)yrinate a,c diamide => Adenosyl cobyrinate a,c diamide. 2 ATP + 2 Cob(II)yrinate a,c diamide + [Reduced NADPH---hemoprotein reductase] <=> 2 Triphosphate + 2 Adenosyl cobyrinate a,c diamide + [Oxidized NADPH---hemoprotein reductase] (R12184, EC 2.5.1.17). Catalysed by cob(I)alamin adenosyltransferase: cobO (N8I74_11295).
Step 2: Adenosyl cobyrinate a,c diamide => Adenosyl cobyrinate hexaamide. Adenosyl cobyrinate a,c diamide + 4 L-Glutamine + 4 ATP + 4 H2O <=> Adenosyl cobyrinate hexaamide + 4 L-Glutamate + 4 Orthophosphate + 4 ADP (R05225, EC 6.3.5.10). Catalysed by adenosylcobyric acid synthase: N8I74_11320.
Step 3: Adenosyl cobyrinate hexaamide => Adenosyl cobinamide. Reaction R07302.
Step 4: Adenosyl cobinamide => Adenosyl cobinamide phosphate. Adenosyl cobinamide + ATP <=> Adenosyl cobinamide phosphate + ADP (R05221, EC 2.7.1.156). Catalysed by adenosylcobinamide kinase / adenosylcobinamide-phosphate guanylyltransferase: cobU (N8I74_02830). Alternatively: Adenosyl cobinamide + GTP <=> Adenosyl cobinamide phosphate + GDP (R06558, EC 2.7.1.156). Catalysed by adenosylcobinamide kinase / adenosylcobinamide-phosphate guanylyltransferase: cobU.
Step 5: Adenosyl cobinamide phosphate => Adenosine-GDP-cobinamide. Adenosyl cobinamide phosphate + GTP <=> Adenosine-GDP-cobinamide + Diphosphate (R05222, EC 2.7.7.62). Catalysed by adenosylcobinamide kinase / adenosylcobinamide-phosphate guanylyltransferase: cobU.
Step 6: New starting compound: Dimethylbenzimidazole => N1-(5-Phospho-alpha-D-ribosyl)-5,6-dimethylbenzimidazole. Nicotinate D-ribonucleotide + Dimethylbenzimidazole <=> Nicotinate + N1-(5-Phospho-alpha-D-ribosyl)-5,6-dimethylbenzimidazole + H+ (R04148, EC 2.4.2.21). Catalysed by nicotinate-nucleotide--dimethylbenzimidazole phosphoribosyltransferase: cobT (N8I74_02835).
Step 7: N1-(5-Phospho-alpha-D-ribosyl)-5,6-dimethylbenzimidazole => alpha-Ribazole. Reaction R04594.
Step 8: Adenosine-GDP-cobinamide + alpha-Ribazole => Cobamide coenzyme. Cobamide coenzyme + GMP <=> Adenosine-GDP-cobinamide + alpha-Ribazole (R05223, EC 2.7.8.26). Catalysed by adenosylcobinamide-GDP ribazoletransferase: cobS (N8I74_02845).

## Further reactions
- Cobyrinate => Cob(II)yrinate a,c diamide. Cobyrinate + 2 L-Glutamine + 2 ATP + 2 H2O <=> Cob(II)yrinate a,c diamide + 2 L-Glutamate + 2 ADP + 2 Orthophosphate (R05815, EC 6.3.5.11). Catalysed by cobyrinic acid a,c-diamide synthase: N8I74_11300.
- Hydrogenobyrinate => Hydrogenobyrinate a,c diamide. Hydrogenobyrinate + 2 L-Glutamine + 2 ATP + 2 H2O <=> Hydrogenobyrinate a,c diamide + 2 Orthophosphate + 2 L-Glutamate + 2 ADP (R05224, EC 6.3.5.9). Catalysed by cobyrinic acid a,c-diamide synthase: N8I74_11300.
- Coproporphyrin III => Fe-coproporphyrin III. Fe-coproporphyrin III + 2 H+ <=> Coproporphyrin III + Fe2+ (R11329, EC 4.99.1.9). Catalysed by protoporphyrin/coproporphyrin ferrochelatase: hemH.
- Cob(I)yrinate a,c diamide => Adenosyl cobyrinate a,c diamide. Cob(I)yrinate a,c diamide + ATP <=> Adenosyl cobyrinate a,c diamide + Triphosphate (R05220, EC 2.5.1.17). Catalysed by cob(I)alamin adenosyltransferase: cobO.
- Uroporphyrinogen I => Coproporphyrinogen I. Uroporphyrinogen I <=> Coproporphyrinogen I + 4 CO2 (R04972, EC 4.1.1.37). Catalysed by uroporphyrinogen decarboxylase: hemE.
- Fe2+ => Fe3+. Oxygen + 4 Fe2+ + 4 H+ <=> 4 Fe3+ + 2 H2O (R00078, EC 1.16.3.1). Catalysed by bacterioferritin: bfr (N8I74_13730), bfr (N8I74_13735), N8I74_19120.
- Heme => Heme O. Heme + H2O + trans,trans-Farnesyl diphosphate <=> Heme O + Diphosphate (R07411, EC 2.5.1.141). Catalysed by heme o synthase: cyoE (N8I74_02750).
- Cob(I)alamin => Cobamide coenzyme. ATP + Cob(I)alamin <=> Triphosphate + Cobamide coenzyme (R01492, EC 2.5.1.17). Catalysed by cob(I)alamin adenosyltransferase: cobO.
- Cobinamide => Adenosyl cobinamide. ATP + Cobinamide <=> Triphosphate + Adenosyl cobinamide (R07268, EC 2.5.1.17). Catalysed by cob(I)alamin adenosyltransferase: cobO.

## Modules complete in this genome
- Heme biosynthesis, plants and bacteria, glutamate => heme (M00121)
- Siroheme biosynthesis, glutamyl-tRNA => siroheme (M00846)
